Gluconeogenesis in Luteithermobacter gelatinilyticus MEBiC09520

Genome GCF_005849285.1 (Alphaproteobacteria); 3 of 6 orthologous groups present.

- PpsA, Phosphoenolpyruvate synthase/pyruvate phosphate dikinase (COG0574; EC 2.7.9.1;EC 2.7.9.2): FE788_RS10785 (WP_138380647.1, 888 aa)
  pyruvate + phosphate + ATP = phosphoenolpyruvate + AMP + diphosphate + H(+); pyruvate + ATP + H2O = phosphoenolpyruvate + AMP + phosphate + 2 H(+)
- PckG, Phosphoenolpyruvate carboxykinase, GTP-dependent (COG1274; EC 4.1.1.32): FE788_RS13815 (WP_138381189.1, 600 aa)
  oxaloacetate + GTP = phosphoenolpyruvate + GDP + CO2
- SuhB, Archaeal fructose-1,6-bisphosphatase (COG0483; EC 3.1.3.11): FE788_RS04990 (WP_138379607.1, 272 aa), FE788_RS05275 (WP_138379658.1, 272 aa), FE788_RS07460 (WP_138380039.1, 277 aa)
  beta-D-fructose 1,6-bisphosphate + H2O = beta-D-fructose 6-phosphate + phosphate
Not found in this genome: PckA (COG1866), Fbp (COG0158), FbpC (COG3855)
